Glycine, serine, alanine, and threonine metabolism in Bifidobacterium longum subsp longum NCIMB8809
Subsystem of AGORA2 Bifidobacterium longum subsp longum NCIMB8809, a genome-scale metabolic model of Bifidobacterium longum subsp longum NCIMB8809, version 2.01. It holds 13 reactions and 13 genes.

reaction | equation | compartment | EC | gene rule | PMID
ASPKi: aspartate kinase, irreversible | L-aspartate + ATP -> 4-Phospho-L-aspartate + ADP | cytosol | - | Bifidobacterium_longum_subsp_longum_NCIMB8809__.RAST.CDS.134 or Bifidobacterium_longum_subsp_longum_NCIMB8809__.RAST.CDS.133 | -
ASAD: aspartate-semialdehyde dehydrogenase | L-Aspartate 4-semialdehyde + NADP+ + phosphate <-> 4-Phospho-L-aspartate + H+ + NADPH | cytosol | 1.2.1.11 | Bifidobacterium_longum_subsp_longum_NCIMB8809__.RAST.CDS.135 | -
GCCb: glycine cleavage complex | S-Aminomethyldihydrolipoylprotein + 5,6,7,8-Tetrahydrofolate -> Dihydrolipolprotein + 5,10-Methylenetetrahydrofolate + Ammonium | cytosol | 2.1.2.10 | unknown gene and Bifidobacterium_longum_subsp_longum_NCIMB8809__.RAST.CDS.390 | -
GCCc: glycine-cleavage complex | Dihydrolipolprotein + NAD+ -> H+ + Lipoylprotein + NADH | cytosol | 1.8.1.4 | Bifidobacterium_longum_subsp_longum_NCIMB8809__.RAST.CDS.551 or (Bifidobacterium_longum_subsp_longum_NCIMB8809__.RAST.CDS.390 and unknown genes and Bifidobacterium_longum_subsp_longum_NCIMB8809__.RAST.CDS.390 and unknown gene) | -
GHMT2r: Glycine Hydroxymethyltransferase, Reversible | L-serine + 5,6,7,8-Tetrahydrofolate <-> Glycine + H2O + 5,10-Methylenetetrahydrofolate | cytosol | 2.1.2.1 | Bifidobacterium_longum_subsp_longum_NCIMB8809__.RAST.CDS.593 | -
THRAr: Threonine Aldolase | L-threonine <-> Acetaldehyde + Glycine | cytosol | 4.1.2.5 | Bifidobacterium_longum_subsp_longum_NCIMB8809__.RAST.CDS.518 | -
HSDx: homoserine dehydrogenase (NADH) | L-homoserine + NAD+ <-> L-Aspartate 4-semialdehyde + H+ + NADH | cytosol | 1.1.1.3 | Bifidobacterium_longum_subsp_longum_NCIMB8809__.RAST.CDS.1821 | -
HSDy: homoserine dehydrogenase (NADPH) | L-homoserine + NADP+ <-> L-Aspartate 4-semialdehyde + H+ + NADPH | cytosol | 1.1.1.3 | Bifidobacterium_longum_subsp_longum_NCIMB8809__.RAST.CDS.1821 | -
HSK: homoserine kinase | ATP + L-homoserine -> ADP + H+ + O-phosphonato-L-homoserine(2-) | cytosol | 2.7.1.39 | Bifidobacterium_longum_subsp_longum_NCIMB8809__.RAST.CDS.1820 | -
THRS: Threonine Synthase | H2O + O-phosphonato-L-homoserine(2-) -> phosphate + L-threonine | cytosol | 4.2.3.1 | Bifidobacterium_longum_subsp_longum_NCIMB8809__.RAST.CDS.592 | -
PGCDr: 3-Phospho-D-glycerateNAD+ 2-oxidoreductase | 3-Phospho-D-glycerate + NAD+ <-> 3-phosphonatooxypyruvate(3-) + H+ + NADH | cytosol | 1.1.1.95 | Bifidobacterium_longum_subsp_longum_NCIMB8809__.RAST.CDS.1239 | -
PSERT: Phosphoserine Transaminase | 3-phosphonatooxypyruvate(3-) + L-glutamate -> 2-Oxoglutarate + O-Phospho-L-serine | cytosol | 2.6.1.52 | Bifidobacterium_longum_subsp_longum_NCIMB8809__.RAST.CDS.1599 | -
PSP_L: Phosphoserine Phosphatase (L-Serine) | H2O + O-Phospho-L-serine -> phosphate + L-serine | cytosol | 3.1.3.3 | Bifidobacterium_longum_subsp_longum_NCIMB8809__.RAST.CDS.1443 | -